A KEGG organism pathway
Organism: Rhizobium rosettiformans (Prokaryotes > Bacteria > Alphaproteobacteria > Rhizobium)
Projected from a reference pathway through KEGG orthologs, so not all of it need apply to this organism.

## Reactions
  1-Acyl-sn-glycerol 3-phosphate => Phosphatidate. Phosphatidate + CoA <=> 1-Acyl-sn-glycerol 3-phosphate + Acyl-CoA (R02241, EC 2.3.1.51). Catalysed by 1-acyl-sn-glycerol-3-phosphate acyltransferase: D4A92_04350.
  Glycerol => sn-Glycerol 3-phosphate. ATP + Glycerol <=> ADP + sn-Glycerol 3-phosphate (R00847, EC 2.7.1.30). Catalysed by glycerol kinase: glpK (D4A92_06960).
  Acyl phosphate + sn-Glycerol 3-phosphate => 1-Acyl-sn-glycerol 3-phosphate. Acyl phosphate + sn-Glycerol 3-phosphate <=> 1-Acyl-sn-glycerol 3-phosphate + Orthophosphate (R12241, EC 2.3.1.275). Catalysed by acyl phosphate:glycerol-3-phosphate acyltransferase: plsY (D4A92_15310).
  1,2-Diacyl-sn-glycerol => Phosphatidate. ATP + 1,2-Diacyl-sn-glycerol <=> ADP + Phosphatidate (R02240, EC 2.7.1.107). Catalysed by diacylglycerol kinase (ATP): D4A92_18755, D4A92_23920.
  Digalactosyl-diacylglycerol => 1,2-Diacyl-3-beta-D-galactosyl-sn-glycerol. Digalactosyl-diacylglycerol + H2O <=> 1,2-Diacyl-3-beta-D-galactosyl-sn-glycerol + D-Galactose (R04470, EC 3.2.1.22). Catalysed by alpha-galactosidase: D4A92_05165.
  1,2-Diacyl-sn-glycerol => 1,2-Diacyl-3-alpha-D-glucosyl-sn-glycerol. UDP-glucose + 1,2-Diacyl-sn-glycerol <=> UDP + 1,2-Diacyl-3-alpha-D-glucosyl-sn-glycerol (R10850, EC 2.4.1.337). Catalysed by 1,2-diacylglycerol 3-alpha-glucosyltransferase/glucuronosyltransferase: D4A92_20955.
  Glycerone => Glycerone phosphate. Phosphoenolpyruvate + Glycerone <=> Pyruvate + Glycerone phosphate (R01012, EC 2.7.1.121). Catalysed by phosphoenolpyruvate---glycerone phosphotransferase subunit DhaK: dhaK (D4A92_23155); phosphoenolpyruvate---glycerone phosphotransferase subunit DhaL: D4A92_23150.
  D-Glyceraldehyde <=> D-Glycerate. D-Glyceraldehyde + NAD+ + H2O <=> D-Glycerate + NADH + H+ (R01752, EC 1.2.1.3). Catalysed by aldehyde dehydrogenase (NAD+): D4A92_00160, D4A92_06675.
  D-Glycerate => 2-Phospho-D-glycerate. D-Glycerate + ATP <=> 2-Phospho-D-glycerate + ADP (R08572, EC 2.7.1.165). Catalysed by glycerate 2-kinase: D4A92_03980.
  Glycerol <=> D-Glyceraldehyde. Glycerol + NADP+ <=> D-Glyceraldehyde + NADPH + H+ (R01041, EC 1.1.1.2). Catalysed by alcohol dehydrogenase (NADP+): D4A92_21110.
  Acyl-[acyl-carrier protein] => Acyl phosphate. Acyl-[acyl-carrier protein] + Orthophosphate <=> Acyl phosphate + Acyl-carrier protein (R12240, EC 2.3.1.274). Catalysed by phosphate acyltransferase: plsX (D4A92_14870).

## Compounds on the reference map, across all species
UDP-glucose; Acyl-CoA; sn-Glycerol 3-phosphate; D-Glucose 1-phosphate; Glycerone phosphate; Glycerol; Fatty acid; Acyl-[acyl-carrier protein]; Glycerone; 3-Phospho-D-glycerate; D-Glycerate; Phosphatidate; Triacylglycerol; D-Glyceraldehyde; 2-Phospho-D-glycerate; 1,2-Diacyl-sn-glycerol; 1-Acyl-sn-glycerol 3-phosphate; 3-Hydroxypropanal; 1-Acylglycerol; Acyl phosphate; Propane-1,3-diol; 1,2-Diacyl-3-beta-D-galactosyl-sn-glycerol; 3-D-Glucosyl-1,2-diacylglycerol; 2-Acyl-3-O-(beta-D-galactosyl)-sn-glycerol; 1,2-Diacyl-3-[3-(alpha-D-N-acetylneuraminyl)-beta-D-galactosyl]-sn-glycerol; 3-beta-D-Galactosyl-sn-glycerol; Digalactosyl-diacylglycerol; Acyl1-monogalactosyl-diacylglycerol; Diglucosyldiacylglycerol; Glycerophosphoglycoglycerolipid; Lipoteichoic acid; 1,2-Diacyl-3-alpha-D-glucosyl-sn-glycerol; alpha-Kojibiosyldiacylglycerol; UDP-6-sulfoquinovose; Sulfoquinovosyldiacylglycerol; Glycerophosphoglycoglycerolipid; Lipoteichoic acid; 1,2-Diacyl-3-O-[beta-D-galactosyl-(1->6)-beta-D-galactosyl]-sn-glycerol

This pathway is Glycerolipid metabolism - Rhizobium rosettiformans.
KEGG pathway rros00561
Class: Metabolism > Lipid metabolism

## Related pathways
  Glycolysis / Gluconeogenesis; Fatty acid degradation; Glycerophospholipid metabolism
